Hyperphenylalaninemia, BH4-Deficient, due to Partial PTS Deficiency
Mus musculus, Rat Genome Database disease ontology annotations

Identifier: DOID:9008812
Synonyms: Hyperphenylalaninemia, bh4-deficient, a, due to partial pts deficiency
Parent terms: is a phenylketonuria
Evidence codes: ISO sequence orthology

Genes annotated directly (1):
- Pts (6-pyruvoyl-tetrahydropterin synthase): ISO from ClinVar PMID:10220141
